A KEGG organism pathway
Organism: Trichogramma pretiosum (Eukaryotes > Animals > Insects > Hymenoptera)
Derived from the reference map by orthology, which does not show that the pathway is active here.

Genes:
  Ubi-p63E (106648601): polyubiquitin-A [K08770]
  106651582: ubiquitin-60S ribosomal protein L40 [K02927]
  106652103: ubiquitin-like [K02927]
  106652106: ubiquitin-like [K02927]
  106649674: ubiquitin-60S ribosomal protein L40 [K02927]
  106657983: ubiquitin-60S ribosomal protein L40 [K02927]
  106648681: ubiquitin-40S ribosomal protein S27a [K02977]
  106652285: ubiquitin-40S ribosomal protein S27a-like [K02977]
  Uba1 (106654248): ubiquitin-like modifier-activating enzyme 1 [K03178; EC 6.2.1.45]
  Aos1 (106658849): SUMO-activating enzyme subunit 1 isoform X1 [K10684; EC 6.2.1.45]
  Uba2 (106653567): SUMO-activating enzyme subunit 2 [K10685; EC 6.2.1.45]
  Uba3 (106651378): NEDD8-activating enzyme E1 catalytic subunit [K10686; EC 6.2.1.64]
  Ubc6 (106656305): ubiquitin-conjugating enzyme E2-17 kDa isoform X1 [K10573; EC 2.3.2.23]
  vih (106654012): ubiquitin-conjugating enzyme E2 C [K06688; EC 2.3.2.23]
  eff (106651215): ubiquitin-conjugating enzyme E2-17 kDa [K06689; EC 2.3.2.23]
  Ubc2 (106653393): ubiquitin-conjugating enzyme E2 E1 isoform X1 [K20217; EC 2.3.2.23]
  Ube2g1 (106658051): ubiquitin-conjugating enzyme E2 G1 [K10575; EC 2.3.2.23]
  Ubc7 (106658929): ubiquitin-conjugating enzyme E2 G2 [K04555; EC 2.3.2.23]
  UbcE2H (106656265): ubiquitin-conjugating enzyme E2 H [K10576; EC 2.3.2.23]
  lwr (106654657): SUMO-conjugating enzyme UBC9-A [K10577]
  106651767: ubiquitin-conjugating enzyme E2 J2 [K04554; EC 2.3.2.23]
  Ubc4 (106654836): ubiquitin-conjugating enzyme E2-22 kDa isoform X2 [K04649; EC 2.3.2.23]
  Ubc10 (106659141): ubiquitin-conjugating enzyme E2 L3-like [K04552; EC 2.3.2.23]
  UbcE2M (106657993): NEDD8-conjugating enzyme Ubc12 [K10579; EC 2.3.2.34]
  106649642: ubiquitin-conjugating enzyme E2 N [K10580; EC 2.3.2.23]
  106659913: (E3-independent) E2 ubiquitin-conjugating enzyme UBE2O [K10581; EC 2.3.2.24]
  106656645: ubiquitin-conjugating enzyme E2Q-like protein CG4502 [K10582; EC 2.3.2.23]
  106650725: ubiquitin-conjugating enzyme E2 Q2 [K10582; EC 2.3.2.23]
  106648974: ubiquitin-conjugating enzyme E2 R2 [K02207; EC 2.3.2.23]
  Bruce (106654447): baculoviral IAP repeat-containing protein 6 isoform X3 [K10586; EC 2.3.2.23]
  Ube3a (106649554): ubiquitin-protein ligase E3A [K10587; EC 2.3.2.26]
  106651667: ubiquitin-protein ligase E3B [K10588; EC 2.3.2.26]
  106655059: ubiquitin-protein ligase E3C [K10589; EC 2.3.2.26]
  Smurf (106654564): E3 ubiquitin-protein ligase SMURF2 isoform X1 [K04678; EC 2.3.2.26]
  Su(dx) (106648519): E3 ubiquitin-protein ligase Su(dx) [K05633; EC 2.3.2.26]
  ctrip (106656441): E3 ubiquitin-protein ligase TRIP12 isoform X1 [K10590; EC 2.3.2.26]
  Nedd4 (106653183): E3 ubiquitin-protein ligase Nedd-4 isoform X1 [K10591; EC 2.3.2.26]
  HUWE1 (106648349): E3 ubiquitin-protein ligase HUWE1 isoform X1 [K10592; EC 2.3.2.26]
  hyd (106649155): E3 ubiquitin-protein ligase hyd isoform X1 [K10593; EC 2.3.2.26]
  HERC2 (106655573): E3 ubiquitin-protein ligase HERC2 [K10595; EC 2.3.2.26]
  Ube4A (106654863): ubiquitin conjugation factor E4 A [K10596; EC 2.3.2.27]
  Ube4B (106654182): ubiquitin conjugation factor E4 B [K10597; EC 2.3.2.27]
  STUB1 (106650401): E3 ubiquitin-protein ligase CHIP [K09561; EC 2.3.2.27]
  106648416: peptidyl-prolyl cis-trans isomerase-like 2 [K10598; EC 5.2.1.8]
  Prp19 (106649388): pre-mRNA-processing factor 19 [K10599; EC 2.3.2.27]
  106650182: pre-mRNA-processing factor 19-like [K10599; EC 2.3.2.27]
  106656373: RING finger protein 37 [K10600; EC 2.3.2.27]
  Cbl (106653130): E3 ubiquitin-protein ligase CBL isoform X1 [K04707; EC 2.3.2.27]
  park (106658818): E3 ubiquitin-protein ligase parkin [K04556; EC 2.3.2.31]
  106655543: breast cancer type 1 susceptibility protein homolog [K04506; EC 2.3.2.27]
  106655547: uncharacterized protein LOC106655547 [K04506; EC 2.3.2.27]
  106656910: E3 ubiquitin-protein ligase SIAH1-like isoform X1 [K04506; EC 2.3.2.27]
  106656494: E3 ubiquitin-protein ligase RFWD2-like [K10143; EC 2.3.2.27]
  Rchy1 (106650872): RING finger and CHY zinc finger domain-containing protein 1 [K10144; EC 2.3.2.27]
  Diap2 (106653765): death-associated inhibitor of apoptosis 2-like [K16060]
  106653762: death-associated inhibitor of apoptosis 1-like isoform X1 [K16061]
  Su(var)2-10 (106653871): E3 SUMO-protein ligase PIAS1 isoform X1 [K04706; EC 2.3.2.-]
  sip3 (106652198): E3 ubiquitin-protein ligase synoviolin B-like isoform X1 [K10601; EC 2.3.2.27]
  106656062: breast cancer type 1 susceptibility protein homolog isoform X1 [K10605; EC 2.3.2.27]
  Fancl (106655423): E3 ubiquitin-protein ligase FANCL [K10606; EC 2.3.2.27]
  106649880: E3 ubiquitin-protein ligase TRIM37-like [K10608; EC 2.3.2.27]
  Roc1a (106652040): RING-box protein 1A [K03868; EC 2.3.2.32]
  Cul1 (106658241): cullin-1 [K03347]
  111693248: E3 ubiquitin ligase complex SCF subunit sconC-like [K03094]
  111693284: S-phase kinase-associated protein 1-like [K03094]
  111693285: S-phase kinase-associated protein 1-like [K03094]
  111693220: E3 ubiquitin ligase complex SCF subunit sconC-like [K03094]
  106655567: S-phase kinase-associated protein 1-like [K03094]
  106655568: S-phase kinase-associated protein 1-like [K03094]
  SkpA (106651886): S-phase kinase-associated protein 1-like [K03094]
  106654121: S-phase kinase-associated protein 1-like [K03094]
  106654235: S-phase kinase-associated protein 1-like [K03094]
  106654752: S-phase kinase-associated protein 1-like [K03094]
  106655286: S-phase kinase-associated protein 1-like [K03094]
  106655287: S-phase kinase-associated protein 1-like [K03094]
  106655288: S-phase kinase-associated protein 1-like isoform X1 [K03094]
  106655565: S-phase kinase-associated protein 1-like [K03094]
  106655985: E3 ubiquitin ligase complex SCF subunit sconC-like [K03094]
  106656073: S-phase kinase-associated protein 1-like [K03094]
  106656153: S-phase kinase-associated protein 1-like [K03094]
  106656340: S-phase kinase-associated protein 1-like [K03094]
  106657892: S-phase kinase-associated protein 1-like [K03094]
  111694590: S-phase kinase-associated protein 1-like [K03094]
  slmb (106658447): beta-TrCP isoform X1 [K03362]
  Skp2 (106648234): S-phase kinase-associated protein 2 [K03875]
  ago (106652535): F-box/WD repeat-containing protein 7 isoform X2 [K10260]
  Cul2 (106648669): cullin-2 [K03870]
  EloC (106659581): elongin-C [K03872]
  EloB (106659565): elongin-B [K03873]
  106656209: von Hippel-Lindau tumor suppressor homolog [K03871]
  Cul3 (106651833): cullin-3 [K03869]
  Keap1 (106651379): kelch-like ECH-associated protein 1 [K10456]
  RhoBTB (106649318): rho-related BTB domain-containing protein 1 isoform X1 [K07868]
  111693709: speckle-type POZ protein-like [K03876]
  Cul4 (106651625): cullin-4B isoform X2 [K10609]
  pic (106651824): DNA damage-binding protein 1 [K10610]
  abo (106660530): DET1 homolog [K10571]
  Roc2 (106657641): RING-box protein 2 [K10611]
  Cul5 (106653030): cullin-5 isoform X2 [K10612]
  lmgA (106659625): anaphase-promoting complex subunit 11 [K03358]
  morula (106659543): anaphase-promoting complex subunit 2 [K03349]
  fzy (106650383): cell division cycle protein 20 homolog isoform X1 [K03363]
  fzr (106652446): fizzy-related protein homolog [K03364]
  shtd (106656796): anaphase-promoting complex subunit 1 isoform X1 [K03348]
  Cdc27 (106655873): cell division cycle protein 27 homolog [K03350]
  APC4 (106659909): anaphase-promoting complex subunit 4 [K03351]
  ida (106649569): anaphase-promoting complex subunit 5 [K03352]
  Cdc16 (106656029): cell division cycle protein 16 homolog [K03353]
  APC7 (106648407): anaphase-promoting complex subunit 7 [K03354]
  Cdc23 (106651548): cell division cycle protein 23 homolog [K03355]
  APC10 (106651224): anaphase-promoting complex subunit 10 isoform X1 [K03357]
  106659812: anaphase-promoting complex subunit 13 [K12456]
  106650090: anaphase-promoting complex subunit 15B [K25228]

Name of this pathway: Ubiquitin mediated proteolysis - Trichogramma pretiosum
KEGG pathway tpre04120
Class: Genetic Information Processing > Folding, sorting and degradation

Protein ubiquitination plays an important role in eukaryotic cellular processes. It mainly functions as a signal for 26S proteasome dependent protein degradation. The addition of ubiquitin to proteins being degraded is performed by a reaction cascade consisting of three enzymes, named E1 (ubiquitin activating enzyme), E2 (ubiquitin conjugating enzyme), and E3 (ubiquitin ligase). Each E3 has specificity to its substrate, or proteins to be targeted by ubiquitination. Many E3s are discovered in eukaryotes and they are classified into four types: HECT type, U-box type, single RING-finger type, and multi-subunit RING-finger type. Multi-subunit RING-finger E3s are exemplified by cullin-Rbx E3s and APC/C. They consist of a RING-finger-containing subunit (RBX1 or RBX2) that functions to bind E2s, a scaffold-like cullin molecule, adaptor proteins, and a target recognizing subunit that binds substrates.
